Organism: Boseaceae bacterium BT-24-1, genome GCA_025846845.1 (Alphaproteobacteria); 17 of 23 orthologous groups of one pathway present.

- AroG2, 3-deoxy-D-arabino-heptulosonate 7-phosphate (DAHP) synthase (COG3200; EC 2.5.1.54): OIU35_19290 (MCV9938496.1, 461 aa)
- AroB, 3-dehydroquinate synthetase (COG0337; EC 4.2.3.4): OIU35_07335 (MCV9936174.1, 382 aa)
- AroQ, 3-dehydroquinate dehydratase (COG0757; EC 4.2.1.10): OIU35_04200 (MCV9935555.1, 146 aa), OIU35_21505 (MCV9938932.1, 149 aa)
- AroE, Shikimate 5-dehydrogenase (COG0169; EC 1.1.1.25): OIU35_17400 (MCV9938135.1, 277 aa), OIU35_18280 (MCV9938302.1, 271 aa), OIU35_27305 (MCV9940079.1, 294 aa)
- AroK, Shikimate kinase (COG0703; EC 2.7.1.71): OIU35_07330 (MCV9936173.1, 196 aa)
- AroA, 5-enolpyruvylshikimate-3-phosphate synthase (COG0128; EC 2.5.1.19): OIU35_33170 (MCV9941221.1, 423 aa)
- AroC, Chorismate synthase (COG0082; EC 4.2.3.5): OIU35_28690 (MCV9940348.1, 372 aa)
- PheA, Chorismate mutase (COG1605; EC 5.4.99.5): OIU35_14675 (MCV9937596.1, 277 aa)
- PheA2, Prephenate dehydratase (COG0077; EC 4.2.1.51): OIU35_14905 (MCV9937642.1, 284 aa)
- TyrA, Prephenate dehydrogenase (COG0287; EC 1.3.1.12): OIU35_03905 (MCV9935498.1, 275 aa), OIU35_05150 (MCV9935743.1, 266 aa), OIU35_14665 (MCV9937594.1, 314 aa)
- TrpE, Anthranilate/para-aminobenzoate synthases component I (COG0147): OIU35_01525 (MCV9935033.1, 504 aa), OIU35_07325 (MCV9936172.1, 610 aa)
- PabA, Anthranilate/para-aminobenzoate synthase component II (glutamine amidotransferase) (COG0512): OIU35_01460 (MCV9935020.1, 205 aa)
- TrpD, Anthranilate phosphoribosyltransferase glycosyltransferase domain (COG0547; EC 2.4.2.18): OIU35_01455 (MCV9935019.1, 337 aa)
- TrpF, Phosphoribosylanthranilate isomerase (COG0135; EC 5.3.1.24): OIU35_15935 (MCV9937845.1, 232 aa)
- TrpC, Indole-3-glycerol phosphate synthase (COG0134; EC 4.1.1.48): OIU35_01450 (MCV9935018.1, 270 aa)
- TrpA, Tryptophan synthase alpha chain (COG0159; EC 4.2.1.20): OIU35_15975 (MCV9937853.1, 282 aa)
- TrpB, Tryptophan synthase beta chain (COG0133; EC 4.2.1.20): OIU35_15940 (MCV9937846.1, 405 aa)
Not found in this genome: AroGA (COG2876), AroG1 (COG0722), AroD (COG0710), AroK2 (COG1685), AroH (COG4401), TrpB2 (COG1350)

Pathway or system: Aromatic amino acid biosynthesis.
